Glycerol degradation via glycerol kinase pathway in Notothenia coriiceps

Class: Polyol metabolism. Proteins placed by automatic annotation (unreviewed entries).

Other members. Genes: gk5 (A0A6I9NVQ7), LOC104961473 (A0A6I9PIQ4)
